Organism: Spirodela polyrhiza
Source: MapMan bin assignment (MapMan store resource 545)

Pythosulfokine precursor polypeptide (1):
spipo3g0110500

Pythosulfokine receptor (2):
spipo1g0049700, spipo8g0004800

MapMan bin: Phytohormone action > signalling peptides > NCRP (non-cysteine-rich-peptide) category > phytosulfokine activity
Identifier: 11.10.1.2
Parent bin: Phytohormone action > signalling peptides > NCRP (non-cysteine-rich-peptide) category
Child terms with annotated genes: Phytohormone action > signalling peptides > NCRP (non-cysteine-rich-peptide) category > phytosulfokine activity > pythosulfokine precursor polypeptide (PSK) (1); Phytohormone action > signalling peptides > NCRP (non-cysteine-rich-peptide) category > phytosulfokine activity > pythosulfokine peptide receptor (PSKR) (2)
